Lysine biosynthesis - Adlercreutzia hattorii
KEGG pathway ahat00300
Organism: Adlercreutzia hattorii (Prokaryotes > Bacteria > Actinomycetota > Adlercreutzia)
Projected from a reference pathway through KEGG orthologs, so not all of it need apply to this organism.
Class: Metabolism > Amino acid metabolism

## Lysine biosynthesis, DAP aminotransferase pathway, aspartate => lysine (module M00527, complete in this genome)
(1) L-Aspartate => 4-Phospho-L-aspartate. ATP + L-Aspartate <=> ADP + 4-Phospho-L-aspartate (R00480, EC 2.7.2.4). Catalysed by aspartate kinase: murC (ADCFC_08270).
(2) 4-Phospho-L-aspartate => L-Aspartate 4-semialdehyde. L-Aspartate 4-semialdehyde + Orthophosphate + NADP+ <=> 4-Phospho-L-aspartate + NADPH + H+ (R02291, EC 1.2.1.11). Catalysed by aspartate-semialdehyde dehydrogenase: ADCFC_08280.
(3) L-Aspartate 4-semialdehyde => (2S,4S)-4-Hydroxy-2,3,4,5-tetrahydrodipicolinate. L-Aspartate 4-semialdehyde + Pyruvate <=> (2S,4S)-4-Hydroxy-2,3,4,5-tetrahydrodipicolinate + H2O (R10147, EC 4.3.3.7). Catalysed by 4-hydroxy-tetrahydrodipicolinate synthase: dapA (ADCFC_12710).
(4) (2S,4S)-4-Hydroxy-2,3,4,5-tetrahydrodipicolinate => 2,3,4,5-Tetrahydrodipicolinate. 2,3,4,5-Tetrahydrodipicolinate + NAD+ + H2O <=> (2S,4S)-4-Hydroxy-2,3,4,5-tetrahydrodipicolinate + NADH + H+ (R04198, EC 1.17.1.8). Catalysed by 4-hydroxy-tetrahydrodipicolinate reductase: ydiD_2 (ADCFC_12700). Alternatively: 2,3,4,5-Tetrahydrodipicolinate + NADP+ + H2O <=> (2S,4S)-4-Hydroxy-2,3,4,5-tetrahydrodipicolinate + NADPH + H+ (R04199, EC 1.17.1.8). Catalysed by 4-hydroxy-tetrahydrodipicolinate reductase: ydiD_2.
(5) 2,3,4,5-Tetrahydrodipicolinate <=> LL-2,6-Diaminoheptanedioate. LL-2,6-Diaminoheptanedioate + 2-Oxoglutarate <=> 2,3,4,5-Tetrahydrodipicolinate + L-Glutamate + H2O (R07613, EC 2.6.1.83). Catalysed by LL-diaminopimelate aminotransferase: dapL (ADCFC_19760).
(6) LL-2,6-Diaminoheptanedioate <=> meso-2,6-Diaminoheptanedioate (R02735, EC 5.1.1.7). Catalysed by diaminopimelate epimerase: leuA (ADCFC_12850).
(7) meso-2,6-Diaminoheptanedioate => L-Lysine. meso-2,6-Diaminoheptanedioate <=> L-Lysine + CO2 (R00451, EC 4.1.1.20). Catalysed by diaminopimelate decarboxylase: aroB (ADCFC_16690), lysA (ADCFC_22510).

## Lysine biosynthesis, succinyl-DAP pathway, aspartate => lysine (module M00016, partly present)
(1) L-Aspartate => 4-Phospho-L-aspartate. Reaction R00480 (murC), as in step 1 of module M00527.
(2) 4-Phospho-L-aspartate => L-Aspartate 4-semialdehyde. Reaction R02291 (ADCFC_08280), as in step 2 of module M00527.
(3) L-Aspartate 4-semialdehyde => (2S,4S)-4-Hydroxy-2,3,4,5-tetrahydrodipicolinate. Reaction R10147 (dapA), as in step 3 of module M00527.
(4) (2S,4S)-4-Hydroxy-2,3,4,5-tetrahydrodipicolinate => 2,3,4,5-Tetrahydrodipicolinate. Reaction R04198 (ydiD_2), as in step 4 of module M00527. Alternatively: Reaction R04199 (ydiD_2), as in step 4 of module M00527.
(5) 2,3,4,5-Tetrahydrodipicolinate => N-Succinyl-2-L-amino-6-oxoheptanedioate. Reaction R04365. No gene is listed for this step.
(6) N-Succinyl-2-L-amino-6-oxoheptanedioate <=> N-Succinyl-LL-2,6-diaminoheptanedioate. N-Succinyl-LL-2,6-diaminoheptanedioate + 2-Oxoglutarate <=> N-Succinyl-2-L-amino-6-oxoheptanedioate + L-Glutamate (R04475, EC 2.6.1.17). Catalysed by acetylornithine/N-succinyldiaminopimelate aminotransferase: ADCFC_04640.
(7) N-Succinyl-LL-2,6-diaminoheptanedioate => LL-2,6-Diaminoheptanedioate. N-Succinyl-LL-2,6-diaminoheptanedioate + H2O <=> Succinate + LL-2,6-Diaminoheptanedioate (R02734, EC 3.5.1.18). Catalysed by succinyl-diaminopimelate desuccinylase: ADCFC_02750.
(8) LL-2,6-Diaminoheptanedioate <=> meso-2,6-Diaminoheptanedioate. Reaction R02735 (leuA), as in step 6 of module M00527.
(9) meso-2,6-Diaminoheptanedioate => L-Lysine. Reaction R00451 (aroB, lysA), as in step 7 of module M00527.

## Further reactions
  2-Oxoadipate <=> L-2-Aminoadipate. L-2-Aminoadipate + 2-Oxoglutarate <=> 2-Oxoadipate + L-Glutamate (R01939, EC 2.6.1.39). Catalysed by 2-aminoadipate transaminase: ADCFC_01640, ADCFC_22620.
  L-2-Amino-6-oxoheptanedioate <=> meso-2,6-Diaminoheptanedioate. meso-2,6-Diaminoheptanedioate + NADP+ + H2O <=> L-2-Amino-6-oxoheptanedioate + Ammonia + NADPH + H+ (R02755, EC 1.4.1.16). Catalysed by diaminopimelate dehydrogenase: ADCFC_19510.
  meso-2,6-Diaminoheptanedioate => UDP-N-acetylmuramoyl-L-alanyl-gamma-D-glutamyl-meso-2,6-diaminopimelate. ATP + UDP-N-acetylmuramoyl-L-alanyl-D-glutamate + meso-2,6-Diaminoheptanedioate <=> ADP + Orthophosphate + UDP-N-acetylmuramoyl-L-alanyl-gamma-D-glutamyl-meso-2,6-diaminopimelate (R02788, EC 6.3.2.13). Catalysed by UDP-N-acetylmuramoyl-L-alanyl-D-glutamate--2,6-diaminopimelate ligase: lgt (ADCFC_09420).
  UDP-N-acetylmuramoyl-L-alanyl-gamma-D-glutamyl-meso-2,6-diaminopimelate => UDP-N-acetylmuramoyl-L-alanyl-D-glutamyl-6-carboxy-L-lysyl-D-alanyl-D-alanine. ATP + UDP-N-acetylmuramoyl-L-alanyl-gamma-D-glutamyl-meso-2,6-diaminopimelate + D-Alanyl-D-alanine <=> ADP + Orthophosphate + UDP-N-acetylmuramoyl-L-alanyl-D-glutamyl-6-carboxy-L-lysyl-D-alanyl-D-alanine (R04617, EC 6.3.2.10). Catalysed by UDP-N-acetylmuramoyl-tripeptide--D-alanyl-D-alanine ligase: rbo (ADCFC_09430).
  L-Homoserine <=> L-Aspartate 4-semialdehyde. L-Homoserine + NAD+ <=> L-Aspartate 4-semialdehyde + NADH + H+ (R01773, EC 1.1.1.3). Catalysed by homoserine dehydrogenase: ADCFC_22490.
  L-Homoserine <=> L-Aspartate 4-semialdehyde. L-Homoserine + NADP+ <=> L-Aspartate 4-semialdehyde + NADPH + H+ (R01775, EC 1.1.1.3). Catalysed by homoserine dehydrogenase: ADCFC_22490.

## Modules complete in this genome
  Lysine biosynthesis, DAP dehydrogenase pathway, aspartate => lysine (M00526)
  Lysine biosynthesis, DAP aminotransferase pathway, aspartate => lysine (M00527)
